Organism: Domibacillus mangrovi. Proteins placed by automatic annotation (unreviewed entries).

Sub-pathway: UDP from UMP (UMPK route)
Step 1 of 1: UMP kinase (EC 2.7.4.22). Genes: pyrH (BLL40_05880, A0A1Q5P4P3)
  UMP + ATP = UDP + ADP [RHEA:24400]

Sub-pathway: CTP from UDP
Step 2 of 2: CTP synthase (glutamine hydrolyzing) (EC 6.3.4.2). Genes: pyrG (BLL40_04430, A0A1Q5P5L1)
  UTP + L-glutamine + ATP + H2O = CTP + L-glutamate + ADP + phosphate + 2 H(+) [RHEA:26426]
  L-glutamine + H2O = L-glutamate + NH4(+) [RHEA:15889]
  UTP + NH4(+) + ATP = CTP + ADP + phosphate + 2 H(+) [RHEA:16597]

Pathway: CTP biosynthesis via de novo pathway (pyrimidine metabolism) in Domibacillus mangrovi.
